# Carubv10004554m.g targets

Organism: Capsella rubella
Source: PlantRegMap
Method: promoter scan with the factor's binding motif, no further support

Genes with the motif in their promoter (210):
Carubv10021124m.g Carubv10006835m.g Carubv10011821m.g Carubv10018582m.g Carubv10005849m.g Carubv10014142m.g Carubv10005015m.g Carubv10005574m.g Carubv10000392m.g Carubv10012682m.g Carubv10027756m.g Carubv10002859m.g Carubv10015577m.g Carubv10010556m.g Carubv10005937m.g Carubv10025184m.g Carubv10007733m.g Carubv10004230m.g Carubv10013314m.g Carubv10015938m.g Carubv10009138m.g Carubv10018415m.g Carubv10003720m.g Carubv10018753m.g Carubv10012297m.g
Carubv10021734m.g Carubv10012204m.g Carubv10028122m.g Carubv10020371m.g Carubv10000764m.g Carubv10026995m.g Carubv10014054m.g Carubv10008383m.g Carubv10007981m.g Carubv10012176m.g Carubv10027951m.g Carubv10014352m.g Carubv10011487m.g Carubv10018191m.g Carubv10026122m.g Carubv10007634m.g Carubv10014330m.g Carubv10026504m.g Carubv10021929m.g Carubv10012571m.g Carubv10000219m.g Carubv10001851m.g Carubv10028218m.g Carubv10014806m.g Carubv10019416m.g
Carubv10012570m.g Carubv10010062m.g Carubv10011450m.g Carubv10004024m.g Carubv10015321m.g Carubv10010661m.g Carubv10012667m.g Carubv10010047m.g Carubv10016546m.g Carubv10007656m.g Carubv10027549m.g Carubv10021164m.g Carubv10027864m.g Carubv10001311m.g Carubv10021133m.g Carubv10020592m.g Carubv10000304m.g Carubv10028086m.g Carubv10020722m.g Carubv10018647m.g Carubv10019816m.g Carubv10018931m.g Carubv10004186m.g Carubv10003518m.g Carubv10015783m.g
Carubv10011874m.g Carubv10001841m.g Carubv10018416m.g Carubv10022305m.g Carubv10024772m.g Carubv10004321m.g Carubv10020761m.g Carubv10020304m.g Carubv10006082m.g Carubv10003452m.g Carubv10000612m.g Carubv10014159m.g Carubv10019861m.g Carubv10022535m.g Carubv10018028m.g Carubv10027530m.g Carubv10003609m.g Carubv10006226m.g Carubv10016609m.g Carubv10021016m.g Carubv10012098m.g Carubv10012192m.g Carubv10025713m.g Carubv10021531m.g Carubv10021216m.g
Carubv10015820m.g Carubv10001363m.g Carubv10011235m.g Carubv10013256m.g Carubv10027029m.g Carubv10007170m.g Carubv10025115m.g Carubv10005645m.g Carubv10001676m.g Carubv10020659m.g Carubv10003819m.g Carubv10022734m.g Carubv10017185m.g Carubv10004029m.g Carubv10005828m.g Carubv10025368m.g Carubv10016068m.g Carubv10004618m.g Carubv10007019m.g Carubv10016612m.g Carubv10007715m.g Carubv10001713m.g Carubv10018536m.g Carubv10019108m.g Carubv10002613m.g
Carubv10012218m.g Carubv10027834m.g Carubv10028360m.g Carubv10003614m.g Carubv10017938m.g Carubv10019826m.g Carubv10016611m.g Carubv10005692m.g Carubv10010981m.g Carubv10003814m.g Carubv10023012m.g Carubv10006892m.g Carubv10006256m.g Carubv10003575m.g Carubv10002830m.g Carubv10009768m.g Carubv10004279m.g Carubv10012238m.g Carubv10016691m.g Carubv10007826m.g Carubv10016743m.g Carubv10020752m.g Carubv10006535m.g Carubv10028263m.g Carubv10010459m.g
Carubv10001138m.g Carubv10009267m.g Carubv10014283m.g Carubv10024383m.g Carubv10027398m.g Carubv10004744m.g Carubv10012120m.g Carubv10017951m.g Carubv10021472m.g Carubv10019305m.g Carubv10015367m.g Carubv10022013m.g Carubv10004012m.g Carubv10019084m.g Carubv10015758m.g Carubv10026990m.g Carubv10017820m.g Carubv10018476m.g Carubv10008247m.g Carubv10014912m.g Carubv10024060m.g Carubv10007087m.g Carubv10007630m.g Carubv10002972m.g Carubv10007800m.g
Carubv10017062m.g Carubv10016352m.g Carubv10024603m.g Carubv10005745m.g Carubv10021941m.g Carubv10016035m.g Carubv10017584m.g Carubv10011984m.g Carubv10011825m.g Carubv10015469m.g Carubv10020276m.g Carubv10010763m.g Carubv10018393m.g Carubv10000616m.g Carubv10024479m.g Carubv10024888m.g Carubv10009487m.g Carubv10012429m.g Carubv10028105m.g Carubv10015436m.g Carubv10009940m.g Carubv10007760m.g Carubv10002604m.g Carubv10018898m.g Carubv10005572m.g
Carubv10025582m.g Carubv10007874m.g Carubv10027620m.g Carubv10013416m.g Carubv10016317m.g Carubv10020593m.g Carubv10021636m.g Carubv10003699m.g Carubv10026546m.g Carubv10028210m.g
